Pyridoxal 5'-phosphate salvage in Marchantia polymorpha

Class: Cofactor metabolism. Proteins placed by automatic annotation (unreviewed entries).

Sub-pathway: pyridoxal 5'-phosphate from pyridoxamine 5'-phosphate
Step 1 of 1: NAD(P)H-hydrate epimerase (EC 5.1.99.6). Genes: MARPO_0107s0030 (A0A2R6WD58)
  (6R)-NADHX = (6S)-NADHX [RHEA:32215]
  (6R)-NADPHX = (6S)-NADPHX [RHEA:32227]
Step 1 of 1: NAD(P)H-hydrate epimerase (EC 5.1.99.6). Genes: MARPO_0107s0030 (A0A2R6WD30)
  (6R)-NADPHX = (6S)-NADPHX [RHEA:32227]
  (6R)-NADHX = (6S)-NADHX [RHEA:32215]

Not placed at a step:
Other members. Genes: MARPO_0085s0082 (A0A2R6WJ54)
